Galactose metabolism in Hymenobacter metallicola

Class: Carbohydrate metabolism. Proteins placed by automatic annotation (unreviewed entries).

Member: UDP-glucose--hexose-1-phosphate uridylyltransferase (EC 2.7.7.12). Genes: E5K02_09155 (A0A4Z0QKN2)
  alpha-D-galactose 1-phosphate + UDP-alpha-D-glucose = alpha-D-glucose 1-phosphate + UDP-alpha-D-galactose [RHEA:13989]
Member: UDP-glucose 4-epimerase (EC 5.1.3.2). Genes: galE (E5K02_17175, A0A4Z0Q9Y7)
  UDP-alpha-D-glucose = UDP-alpha-D-galactose [RHEA:22168]
